A KEGG organism pathway
Organism: Artemia franciscana (Eukaryotes > Animals > other Arthropods > Crustaceans)
Genes are placed on KEGG's reference pathway by orthology. The organism may not use every step.
Only part of this genome's gene assignments is listed here.

Reactions:
  L-Selenocysteine => L-Alanine + Hydrogen selenide. L-Selenocysteine + Reduced acceptor <=> Hydrogen selenide + L-Alanine + Acceptor (R03599, EC 4.4.1.16). Catalysed by selenocysteine lyase: 136037502.
  Hydrogen selenide => Selenophosphoric acid. ATP + Hydrogen selenide + H2O <=> AMP + Selenophosphoric acid + Orthophosphate (R03595, EC 2.7.9.3). Catalysed by selenide, water dikinase: Sps1 (136033673).
  O-Phosphoseryl-tRNA(Sec) + Selenophosphoric acid => L-Selenocysteinyl-tRNA(Sec). O-Phosphoseryl-tRNA(Sec) + Selenophosphoric acid + H2O <=> L-Selenocysteinyl-tRNA(Sec) + 2 Orthophosphate (R08224, EC 2.9.1.2). Catalysed by O-phospho-L-seryl-tRNASec:L-selenocysteinyl-tRNA synthase: 136028427.
  Selenate => Adenylyl selenate. ATP + Selenate <=> Diphosphate + Adenylyl selenate (R04929, EC 2.7.7.4). Catalysed by 3'-phosphoadenosine 5'-phosphosulfate synthase: Papss (136031946).
  Se-Methyl-L-selenocysteine => Methaneselenol. Se-Methyl-L-selenocysteine + H2O <=> Pyruvate + Ammonia + Methaneselenol (R09366, EC 4.4.1.1, 4.4.1.13). Catalysed by kynurenine---oxoglutarate transaminase / cysteine-S-conjugate beta-lyase / glutamine---phenylpyruvate transaminase: Kyat (136037879); cystathionine gamma-lyase: Cth (136035009), 136035012.
  Se-Methyl-L-selenocysteine => Methylselenopyruvate. Se-Methyl-L-selenocysteine + 4-Methylthio-2-oxobutanoic acid <=> Methylselenopyruvate + L-Methionine (R09373, EC 2.6.1.-). Catalysed by kynurenine---oxoglutarate transaminase / cysteine-S-conjugate beta-lyase / glutamine---phenylpyruvate transaminase: Kyat.
  L-Selenocystathionine => Selenohomocysteine. L-Selenocystathionine + H2O <=> Selenohomocysteine + Ammonia + Pyruvate (R04941, EC 4.4.1.13). Catalysed by kynurenine---oxoglutarate transaminase / cysteine-S-conjugate beta-lyase / glutamine---phenylpyruvate transaminase: Kyat.
  Selenohomocysteine => L-Selenomethionine. Selenohomocysteine + 5-Methyltetrahydropteroyltri-L-glutamate <=> L-Selenomethionine + Tetrahydropteroyltri-L-glutamate (R09365, EC 2.1.1.13). Catalysed by 5-methyltetrahydrofolate--homocysteine methyltransferase: 136029039.
  L-Selenomethionine => Methaneselenol. L-Selenomethionine + H2O <=> Methaneselenol + Ammonia + 2-Oxobutanoate (R04770, EC 4.4.1.1). Catalysed by cystathionine gamma-lyase: Cth, 136035012.
  L-Selenomethionine => Selenomethionyl-tRNA(Met). ATP + L-Selenomethionine + tRNA(Met) <=> AMP + Diphosphate + Selenomethionyl-tRNA(Met) (R04773, EC 6.1.1.10). Catalysed by methionyl-tRNA synthetase: 136026465, 136032474, 136038655.
  Selenite => Hydrogen selenide. Hydrogen selenide + 3 NADP+ + 3 H2O <=> Selenite + 3 NADPH + 5 H+ (R03596, EC 1.8.1.9). Catalysed by thioredoxin reductase (NADPH): 136027472, 136040162, 136040294, 136040298, 136042834.
  L-Seryl-tRNA(Sec) => O-Phosphoseryl-tRNA(Sec). L-Seryl-tRNA(Sec) + ATP <=> O-Phosphoseryl-tRNA(Sec) + ADP (R08223, EC 2.7.1.164). Catalysed by O-phosphoseryl-tRNA(Sec) kinase: Pstk (136039391).
  Methylselenic acid => Methaneselenol. 2 NADPH + 2 H+ + Methylselenic acid <=> 2 NADP+ + 2 H2O + Methaneselenol (R09372, EC 1.8.1.9). Catalysed by thioredoxin reductase (NADPH): 136027472, 136040162, 136040294, 136040298, 136042834.

This pathway is Selenocompound metabolism - Artemia franciscana.
KEGG pathway afra00450
Class: Metabolism > Metabolism of other amino acids
